MapMan bin: Amino acid metabolism > biosynthesis > pyruvate family > pyruvate-derived amino acids > acetolactate synthase complex > regulatory subunit
Species: Tarenaya hassleriana
Database: MapMan bin assignment (PLAZA 5.0)
Identifier: 4.1.3.2.1.2
Parent bin: Amino acid metabolism > biosynthesis > pyruvate family > pyruvate-derived amino acids > acetolactate synthase complex

Genes assigned to this bin (3):
- THA.LOC104802427
- THA.LOC104826181
- THA.LOC104827170
